LPS lipid A biosynthesis in Nocardioides exalbidus

Class: Bacterial outer membrane biogenesis. Proteins placed by automatic annotation (unreviewed entries).

Member: glucosamine-1-phosphate N-acetyltransferase (EC 2.3.1.157); UDP-N-acetylglucosamine diphosphorylase (EC 2.7.7.23). Genes: glmU (SAMN04489844_0561, A0A1H4KFC3)
  alpha-D-glucosamine 1-phosphate + acetyl-CoA = N-acetyl-alpha-D-glucosamine 1-phosphate + CoA + H(+) [RHEA:13725]
  N-acetyl-alpha-D-glucosamine 1-phosphate + UTP + H(+) = UDP-N-acetyl-alpha-D-glucosamine + diphosphate [RHEA:13509]
